One subsystem of EMBL GEMs Lentzea albida DSM 44437, a genome-scale metabolic model of Lentzea albida DSM 44437: 5 reactions and 6 genes.
The model file names no subsystems; reactions are grouped by the subsystem or pathway that their identifiers have in BiGG, VMH, KEGG or MetaCyc, so a group may be only a fragment of its pathway.

reaction | equation | compartment | EC | gene rule | PMID
Amidase | H2O + Acetamide => Acetate + Ammonium | cytosol | 3.5.1.4 | WP_089920678.1 | -
Choline dehydrogenase | Choline + Nicotinamide adenine dinucleotide => Betaine aldehyde + H+ + Nicotinamide adenine dinucleotide - reduced | cytosol | 1.1.1.1 | WP_089916080.1 or WP_089919735.1 or WP_089923289.1 | -
D amino acid oxidase | D-Alanine + H2O + O2 => Hydrogen peroxide + Ammonium + Pyruvate | cytosol | 1.4.3.3 | WP_089923859.1 | -
G glutamyltransferase | L-Alanine + Reduced glutathione => Cys-Gly + 5 L Glutamyl L alanine | cytosol | 2.3.2.2 | WP_089910162.1 | -
NH4OH dissociation | H+ + Ammonium hydroxide <=> H2O + Ammonium | cytosol | - | - | -

Subsystem: Other Amino Acid Metabolism